Valine, leucine, and isoleucine metabolism in Tropicimonas isoalkanivorans DSM 19548
Subsystem of EMBL GEMs Tropicimonas isoalkanivorans DSM 19548, a genome-scale metabolic model of Tropicimonas isoalkanivorans DSM 19548. It holds 19 reactions and 19 genes.
The model file names no subsystems; reactions are grouped by the subsystem or pathway that their identifiers have in BiGG, VMH, KEGG or MetaCyc, so a group may be only a fragment of its pathway.

reaction | equation | compartment | EC | gene rule | PMID
3HBCOAHL: 3-hydroxyisobutyryl-CoA hydrolase | H2O + (S)-3-Hydroxyisobutyryl-CoA -> CoA + H+ + 3-Hydroxy-2-methylpropanoate | cytosol | 3.1.2.4 | WP_093362393.1 | -
HIBDkt: 3-hydroxyisobutyrate dehydrogenase | NAD+ + 3-Hydroxy-2-methylpropanoate -> H+ + NADH + (S)-Methylmalonate semialdehyde | cytosol | 1.1.1.35 | WP_093358741.1 or WP_093361218.1 | -
ACLS: Acetolactate synthase | H+ + 2 Pyruvate -> (S)-2-Acetolactate + CO2 | cytosol | 2.2.1.6 | WP_093360935.1 and WP_093360936.1 | -
KARA1: Ketol-acid reductoisomerase (2,3-dihydroxy-3-methylbutanoate) | (R)-2,3-Dihydroxy-3-methylbutanoate + NADP+ <-> (S)-2-Acetolactate + H+ + NADPH | cytosol | 1.1.1.86 | WP_093362051.1 | -
ACOADH2: Acyl CoA dehydrogenase  isobutyryl CoA | O2 + 2 Isobutyryl-CoA -> 2 H2O + 2 2-Methylprop-2-enoyl-CoA | cytosol | 1.3.99.2 | WP_093361217.1 | -
DHAD1: Dihydroxy-acid dehydratase (2,3-dihydroxy-3-methylbutanoate) | (R)-2,3-Dihydroxy-3-methylbutanoate -> 3-Methyl-2-oxobutanoate + H2O | cytosol | 4.2.1.9 | WP_093360960.1 or WP_093362135.1 | -
IPPS: 2-isopropylmalate synthase | 3-Methyl-2-oxobutanoate + Acetyl-CoA + H2O -> 3-Carboxy-3-hydroxy-4-methylpentanoate + CoA + H+ | cytosol | 2.3.3.13 | WP_093359657.1 or WP_093360458.1 | -
IPPMIb: 2-isopropylmalate hydratase | 2-Isopropylmaleate + H2O <-> 3-Carboxy-3-hydroxy-4-methylpentanoate | cytosol | 4.2.1.33 | WP_093361620.1 or (WP_093361620.1 and WP_093361622.1) | -
VALTA: Valine transaminase | 2-Oxoglutarate + L-Valine <-> 3-Methyl-2-oxobutanoate + L-Glutamate | cytosol | 2.6.1.6 | WP_093361315.1 or WP_093361425.1 or WP_093361533.1 | -
ILETA: Isoleucine transaminase | 2-Oxoglutarate + L-Isoleucine <-> (S)-3-Methyl-2-oxopentanoate + L-Glutamate | cytosol | 2.6.1.42 | WP_093361315.1 or WP_093361425.1 | -
LEUTA: Leucine transaminase | 2-Oxoglutarate + L-Leucine <-> 4-Methyl-2-oxopentanoate + L-Glutamate | cytosol | 2.6.1.67 | WP_093361533.1 | -
LEUTAi: Leucine transaminase (irreversible) | 4-Methyl-2-oxopentanoate + L-Glutamate -> 2-Oxoglutarate + L-Leucine | cytosol | 2.6.1.67 | WP_093361315.1 or WP_093361425.1 | -
IPMD: 3-isopropylmalate dehydrogenase | 3-Carboxy-2-hydroxy-4-methylpentanoate + NAD+ -> 3-Carboxy-4-methyl-2-oxopentanoate + H+ + NADH | cytosol | 1.1.1.85 | WP_093361624.1 | -
OMCDC: 2-Oxo-4-methyl-3-carboxypentanoate decarboxylation | 3-Carboxy-4-methyl-2-oxopentanoate + H+ -> 4-Methyl-2-oxopentanoate + CO2 | cytosol | 1.1.1.85 | none (spontaneous) | -
IPPMIa: 3-isopropylmalate dehydratase | 3-Carboxy-2-hydroxy-4-methylpentanoate <-> 2-Isopropylmaleate + H2O | cytosol | 4.2.1.33 | WP_093361620.1 or (WP_093361620.1 and WP_093361622.1) | -
THRD_L: L-threonine deaminase | L-Threonine -> 2-Oxobutanoate + Ammonium | cytosol | 4.3.1.19 | WP_093360422.1 or WP_093361451.1 | -
ACHBS: 2-aceto-2-hydroxybutanoate synthase | 2-Oxobutanoate + H+ + Pyruvate -> (S)-2-Aceto-2-hydroxybutanoate + CO2 | cytosol | 2.2.1.6 | WP_093360935.1 and WP_093360936.1 | -
KARA2: Ketol-acid reductoisomerase (2-Acetolactate) | (S)-2-Aceto-2-hydroxybutanoate + H+ + NADPH <-> (R)-2,3-Dihydroxy-3-methylpentanoate + NADP+ | cytosol | 1.1.1.86 | WP_093362051.1 | -
DHAD2: Dihydroxy-acid dehydratase (2,3-dihydroxy-3-methylpentanoate) | (R)-2,3-Dihydroxy-3-methylpentanoate -> (S)-3-Methyl-2-oxopentanoate + H2O | cytosol | 4.2.1.9 | WP_093360960.1 or WP_093362135.1 | -